One subsystem of AGORA2 Salmonella bongori serovar 66 z41 str SA19983605, a genome-scale metabolic model of Salmonella bongori serovar 66 z41 str SA19983605, version 2.01: 13 reactions and 14 genes.

1. N-Acetylneuraminate lyase, EC 4.1.3.3
   N-acetylneuraminate => N-acetyl-D-mannosamine + Pyruvate  (cytosol)
   Genes: LFZ56_RS02390
   Rhea 23299; KEGG R01811; MetaNetX MNXR95296

2. N-Acetyl-D-Mannosamine Kinase, EC 2.7.1.60
   N-acetyl-D-mannosamine + ATP => N-acetyl-D-mannosamine 6-phosphate(2-) + ADP + H+  (cytosol)
   Genes: LFZ56_RS02405
   Rhea 25256; KEGG R02705; MetaNetX MNXR95805

3. N-acetylmannosamine 6-phosphate epimerase, EC 5.1.3.9
   N-acetyl-D-mannosamine 6-phosphate(2-) <=> N-acetyl-D-glucosamine 6-phosphate(2-)  (cytosol)
   Genes: LFZ56_RS02400
   MetaNetX MNXR81674

4. N-Acetylglucosamine-6-Phosphate Deacetylase, EC 3.5.1.25
   N-acetyl-D-glucosamine 6-phosphate(2-) + H2O => Acetate + D-Glucosamine 6-phosphate  (cytosol)
   Genes: LFZ56_RS15330
   Rhea 22939; KEGG R02059; MetaNetX MNXR95528

5. Glucosamine-6-Phosphate Deaminase, EC 3.5.99.6
   D-Glucosamine 6-phosphate + H2O => D-Fructose 6-phosphate + Ammonium  (cytosol)
   Genes: LFZ56_RS15325
   Rhea 12175; KEGG R00765; MetaNetX MNXR99905

6. Glutamine-Fructose-6-Phosphate Transaminase, EC 2.6.1.16
   D-Fructose 6-phosphate + L-glutamine => D-Glucosamine 6-phosphate + L-glutamate  (cytosol)
   Genes: LFZ56_RS21865
   MetaNetX MNXR100107

7. UDP-N-acetyl-D-glucosamine 2-epimerase (Hydrolysis), EC 3.2.1.183, 5.1.3.14, 5.1.3.7
   H2O + UDP-N-acetyl-alpha-D-glucosamine(2-) <=> N-acetyl-D-mannosamine + H+ + UDP  (cytosol)
   Genes: LFZ56_RS21585
   KEGG R00414; MetaNetX MNXR105025

8. UDP-N-Acetylglucosamine Diphosphorylase, EC 2.7.7.23
   N-Acetyl-D-glucosamine 1-phosphate + H+ + UTP => Diphosphate + UDP-N-acetyl-alpha-D-glucosamine(2-)  (cytosol)
   Genes: LFZ56_RS21860 and LFZ56_RS21860
   MetaNetX MNXR105033

9. UDP-N-acetylglucosamine 2-epimerase, EC 5.1.3.14
   UDP-N-acetyl-alpha-D-glucosamine(2-) <=> UDP-N-acetyl-D-mannosamine  (cytosol)
   Genes: LFZ56_RS21585
   MetaNetX MNXR55976

10. UDP-N-acetyl-D-mannosamine oxidoreductase, EC 1.1.1.336
   H2O + 2 NAD+ + UDP-N-acetyl-D-mannosamine => 3 H+ + 2 NADH + UDP-N-acetyl-D-mannosaminouronate  (cytosol)
   Genes: LFZ56_RS21580
   MetaNetX MNXR55975

11. UDP-N-Acetylglucosamine 4-Epimerase, EC 5.1.3.7
   UDP-N-acetyl-alpha-D-glucosamine(2-) <=> UDP-N-acetyl-D-galactosamine(2-)  (cytosol)
   Genes: LFZ56_RS14865 or (LFZ56_RS08170 or LFZ56_RS08135 or LFZ56_RS14865)
   MetaNetX MNXR55978

12. UDP-N-acetylglucosamine acyltransferase, EC 2.3.1.129
   (R)-3-Hydroxytetradecanoyl-[acyl-carrier protein] + UDP-N-acetyl-alpha-D-glucosamine(2-) <=> acyl carrier protein + UDP-3-O-(3-hydroxytetradecanoyl)-N-acetylglucosamine  (cytosol)
   Genes: LFZ56_RS17285
   MetaNetX MNXR38095

13. UDP-N-acetylglucosamine 1-carboxyvinyltransferase (EC 2.5.1.7)
   Phosphoenolpyruvate + UDP-N-acetyl-alpha-D-glucosamine(2-) <=> phosphate + UDP-N-acetyl-3-O-(1-carboxyvinyl)-D-glucosamine  (cytosol)
   Genes: LFZ56_RS02570
   MetaNetX MNXR55980

Genes: LFZ56_RS02390, LFZ56_RS15330, LFZ56_RS02400, LFZ56_RS02405, LFZ56_RS15325, LFZ56_RS21865, LFZ56_RS21580, LFZ56_RS21585, LFZ56_RS14865, LFZ56_RS08170, LFZ56_RS08135, LFZ56_RS17285, LFZ56_RS02570, LFZ56_RS21860

Subsystem: Aminosugar metabolism